S-adenosylmethioninamine biosynthesis in Ahniella affigens

Class: Amine and polyamine biosynthesis. Proteins placed by automatic annotation (unreviewed entries).

Sub-pathway: S-adenosylmethioninamine from S-adenosyl-L-methionine
Step 1 of 1: adenosylmethionine decarboxylase (EC 4.1.1.50). Genes: speD (C7S18_18525, A0A2P1PW89)
  S-adenosyl-L-methionine + H(+) = S-adenosyl 3-(methylsulfanyl)propylamine + CO2 [RHEA:15981]
